# Secondary bile acid biosynthesis - Corynebacterium choanae
KEGG pathway ccho00121
Organism: Corynebacterium choanae (Prokaryotes > Bacteria > Actinomycetota > Corynebacterium)
Genes are placed on KEGG's reference pathway by orthology. The organism may not use every step.
Class: Metabolism > Lipid metabolism

The secondary bile acids are derived from the primary bile acids by the enzymatic action of intestinal bacteria through the process of deconjugation and dehydroxylation. The secondary bile acids in humans include deoxycholic acid and lithocholic acid, formed from the 7alpha-dehydroxylation of cholic acid and chenodeoxycholic acid, respectively.

Genes
- cbh (CCHOA_10235): Choloylglycine hydrolase [K01442; EC 3.5.1.24]
